Fatty acid biosynthesis - Mucilaginibacter ginkgonis
KEGG pathway mgik00061
Organism: Mucilaginibacter ginkgonis (Prokaryotes > Bacteria > Bacteroidota > Mucilaginibacter)
Projected from a reference pathway through KEGG orthologs, so not all of it need apply to this organism.
Class: Metabolism > Lipid metabolism

Fatty acid biosynthesis, elongation (module M00083, complete in this genome)
1. Acetyl-[acyl-carrier protein] + Malonyl-[acyl-carrier protein] => Acetoacetyl-[acp]. Acetyl-[acyl-carrier protein] + Malonyl-[acyl-carrier protein] <=> Acetoacetyl-[acp] + CO2 + Acyl-carrier protein (R04355, EC 2.3.1.179, 2.3.1.41). Catalysed by 3-oxoacyl-[acyl-carrier-protein] synthase I: GO620_014280, GO620_014620, GO620_015010; 3-oxoacyl-[acyl-carrier-protein] synthase II: fabF (GO620_005530), fabF (GO620_011795).
2. Acetoacetyl-[acp] <=> (3R)-3-Hydroxybutanoyl-[acyl-carrier protein]. (3R)-3-Hydroxybutanoyl-[acyl-carrier protein] + NADP+ <=> Acetoacetyl-[acp] + NADPH + H+ (R04533, EC 1.1.1.100). Catalysed by 3-oxoacyl-[acyl-carrier protein] reductase: fabG (GO620_004090), GO620_011930, GO620_013970, fabG (GO620_014290).
3. (3R)-3-Hydroxybutanoyl-[acyl-carrier protein] <=> But-2-enoyl-[acyl-carrier protein]. (3R)-3-Hydroxybutanoyl-[acyl-carrier protein] <=> But-2-enoyl-[acyl-carrier protein] + H2O (R04428, EC 4.2.1.59). Catalysed by 3-hydroxyacyl-[acyl-carrier-protein] dehydratase: GO620_014630, GO620_015015; UDP-3-O-[3-hydroxymyristoyl] N-acetylglucosamine deacetylase / 3-hydroxyacyl-[acyl-carrier-protein] dehydratase: GO620_011745.
4. But-2-enoyl-[acyl-carrier protein] <=> Butyryl-[acp]. Butyryl-[acp] + NAD+ <=> But-2-enoyl-[acyl-carrier protein] + NADH + H+ (R04429, EC 1.3.1.9). Catalysed by enoyl-[acyl-carrier protein] reductase I: GO620_010400. Alternatively: Butyryl-[acp] + NADP+ <=> But-2-enoyl-[acyl-carrier protein] + NADPH + H+ (R04430, EC 1.3.1.10, 1.3.1.104). Catalysed by enoyl-[acyl-carrier protein] reductase I: GO620_010400; enoyl-[acyl-carrier protein] reductase III: GO620_015025.
5. Butyryl-[acp] + Malonyl-[acyl-carrier protein] => 3-Oxohexanoyl-[acp]. Butyryl-[acp] + Malonyl-[acyl-carrier protein] <=> 3-Oxohexanoyl-[acp] + CO2 + Acyl-carrier protein (R04952, EC 2.3.1.179, 2.3.1.41). Catalysed by 3-oxoacyl-[acyl-carrier-protein] synthase I: GO620_014280, GO620_014620, GO620_015010; 3-oxoacyl-[acyl-carrier-protein] synthase II: fabF.
6. 3-Oxohexanoyl-[acp] <=> (3R)-3-Hydroxyhexanoyl-[acyl-carrier protein]. (3R)-3-Hydroxyhexanoyl-[acyl-carrier protein] + NADP+ <=> 3-Oxohexanoyl-[acp] + NADPH + H+ (R04953, EC 1.1.1.100). Catalysed by 3-oxoacyl-[acyl-carrier protein] reductase: fabG, GO620_011930, GO620_013970.
7. (3R)-3-Hydroxyhexanoyl-[acyl-carrier protein] <=> trans-Hex-2-enoyl-[acp]. (3R)-3-Hydroxyhexanoyl-[acyl-carrier protein] <=> trans-Hex-2-enoyl-[acp] + H2O (R04954, EC 4.2.1.59). Catalysed by 3-hydroxyacyl-[acyl-carrier-protein] dehydratase: GO620_014630, GO620_015015; UDP-3-O-[3-hydroxymyristoyl] N-acetylglucosamine deacetylase / 3-hydroxyacyl-[acyl-carrier-protein] dehydratase: GO620_011745.
8. trans-Hex-2-enoyl-[acp] <=> Hexanoyl-[acp]. Hexanoyl-[acp] + NAD+ <=> trans-Hex-2-enoyl-[acp] + NADH + H+ (R04955, EC 1.3.1.9). Catalysed by enoyl-[acyl-carrier protein] reductase I: GO620_010400. Alternatively: Hexanoyl-[acp] + NADP+ <=> trans-Hex-2-enoyl-[acp] + NADPH + H+ (R04956, EC 1.3.1.10, 1.3.1.104). Catalysed by enoyl-[acyl-carrier protein] reductase I: GO620_010400; enoyl-[acyl-carrier protein] reductase III: GO620_015025.
9. Hexanoyl-[acp] + Malonyl-[acyl-carrier protein] => 3-Oxooctanoyl-[acp]. Hexanoyl-[acp] + Malonyl-[acyl-carrier protein] <=> 3-Oxooctanoyl-[acp] + CO2 + Acyl-carrier protein (R04957, EC 2.3.1.179, 2.3.1.41). Catalysed by 3-oxoacyl-[acyl-carrier-protein] synthase I: GO620_014280, GO620_014620, GO620_015010; 3-oxoacyl-[acyl-carrier-protein] synthase II: fabF.
10. 3-Oxooctanoyl-[acp] <=> (3R)-3-Hydroxyoctanoyl-[acyl-carrier protein]. (3R)-3-Hydroxyoctanoyl-[acyl-carrier protein] + NADP+ <=> 3-Oxooctanoyl-[acp] + NADPH + H+ (R04536, EC 1.1.1.100). Catalysed by 3-oxoacyl-[acyl-carrier protein] reductase: fabG, GO620_011930, GO620_013970.
11. (3R)-3-Hydroxyoctanoyl-[acyl-carrier protein] <=> trans-Oct-2-enoyl-[acp]. (3R)-3-Hydroxyoctanoyl-[acyl-carrier protein] <=> trans-Oct-2-enoyl-[acp] + H2O (R04537, EC 4.2.1.59). Catalysed by 3-hydroxyacyl-[acyl-carrier-protein] dehydratase: GO620_014630, GO620_015015; UDP-3-O-[3-hydroxymyristoyl] N-acetylglucosamine deacetylase / 3-hydroxyacyl-[acyl-carrier-protein] dehydratase: GO620_011745.
12. trans-Oct-2-enoyl-[acp] <=> Octanoyl-[acp]. Octanoyl-[acp] + NAD+ <=> trans-Oct-2-enoyl-[acp] + NADH + H+ (R04958, EC 1.3.1.9). Catalysed by enoyl-[acyl-carrier protein] reductase I: GO620_010400. Alternatively: Octanoyl-[acp] + NADP+ <=> trans-Oct-2-enoyl-[acp] + NADPH + H+ (R04959, EC 1.3.1.10, 1.3.1.104). Catalysed by enoyl-[acyl-carrier protein] reductase I: GO620_010400; enoyl-[acyl-carrier protein] reductase III: GO620_015025.
13. Octanoyl-[acp] + Malonyl-[acyl-carrier protein] => 3-Oxodecanoyl-[acp]. Octanoyl-[acp] + Malonyl-[acyl-carrier protein] <=> 3-Oxodecanoyl-[acp] + CO2 + Acyl-carrier protein (R04960, EC 2.3.1.179, 2.3.1.41). Catalysed by 3-oxoacyl-[acyl-carrier-protein] synthase I: GO620_014280, GO620_014620, GO620_015010; 3-oxoacyl-[acyl-carrier-protein] synthase II: fabF.
14. 3-Oxodecanoyl-[acp] <=> (3R)-3-Hydroxydecanoyl-[acyl-carrier protein]. (3R)-3-Hydroxydecanoyl-[acyl-carrier protein] + NADP+ <=> 3-Oxodecanoyl-[acp] + NADPH (R04534, EC 1.1.1.100). Catalysed by 3-oxoacyl-[acyl-carrier protein] reductase: fabG, GO620_011930, GO620_013970.
15. (3R)-3-Hydroxydecanoyl-[acyl-carrier protein] <=> trans-Dec-2-enoyl-[acp]. (3R)-3-Hydroxydecanoyl-[acyl-carrier protein] <=> trans-Dec-2-enoyl-[acp] + H2O (R04535, EC 4.2.1.59). Catalysed by 3-hydroxyacyl-[acyl-carrier-protein] dehydratase: GO620_014630, GO620_015015; UDP-3-O-[3-hydroxymyristoyl] N-acetylglucosamine deacetylase / 3-hydroxyacyl-[acyl-carrier-protein] dehydratase: GO620_011745.
16. trans-Dec-2-enoyl-[acp] <=> Decanoyl-[acp]. Decanoyl-[acp] + NAD+ <=> trans-Dec-2-enoyl-[acp] + NADH + H+ (R04961, EC 1.3.1.9). Catalysed by enoyl-[acyl-carrier protein] reductase I: GO620_010400. Alternatively: Decanoyl-[acp] + NADP+ <=> trans-Dec-2-enoyl-[acp] + NADPH + H+ (R04962, EC 1.3.1.10, 1.3.1.104). Catalysed by enoyl-[acyl-carrier protein] reductase I: GO620_010400; enoyl-[acyl-carrier protein] reductase III: GO620_015025.
17. Decanoyl-[acp] + Malonyl-[acyl-carrier protein] => 3-Oxododecanoyl-[acp]. Decanoyl-[acp] + Malonyl-[acyl-carrier protein] <=> 3-Oxododecanoyl-[acp] + CO2 + Acyl-carrier protein (R04963, EC 2.3.1.179, 2.3.1.41). Catalysed by 3-oxoacyl-[acyl-carrier-protein] synthase I: GO620_014280, GO620_014620, GO620_015010; 3-oxoacyl-[acyl-carrier-protein] synthase II: fabF.
18. 3-Oxododecanoyl-[acp] <=> (3R)-3-Hydroxydodecanoyl-[acyl-carrier protein]. (3R)-3-Hydroxydodecanoyl-[acyl-carrier protein] + NADP+ <=> 3-Oxododecanoyl-[acp] + NADPH + H+ (R04964, EC 1.1.1.100). Catalysed by 3-oxoacyl-[acyl-carrier protein] reductase: fabG, GO620_011930, GO620_013970.
19. (3R)-3-Hydroxydodecanoyl-[acyl-carrier protein] <=> trans-Dodec-2-enoyl-[acp]. (3R)-3-Hydroxydodecanoyl-[acyl-carrier protein] <=> trans-Dodec-2-enoyl-[acp] + H2O (R04965, EC 4.2.1.59). Catalysed by 3-hydroxyacyl-[acyl-carrier-protein] dehydratase: GO620_014630, GO620_015015; UDP-3-O-[3-hydroxymyristoyl] N-acetylglucosamine deacetylase / 3-hydroxyacyl-[acyl-carrier-protein] dehydratase: GO620_011745.
20. trans-Dodec-2-enoyl-[acp] <=> Dodecanoyl-[acyl-carrier protein]. Dodecanoyl-[acyl-carrier protein] + NAD+ <=> trans-Dodec-2-enoyl-[acp] + NADH + H+ (R04724, EC 1.3.1.9). Catalysed by enoyl-[acyl-carrier protein] reductase I: GO620_010400. Alternatively: Dodecanoyl-[acyl-carrier protein] + NADP+ <=> trans-Dodec-2-enoyl-[acp] + NADPH + H+ (R04725, EC 1.3.1.10, 1.3.1.104). Catalysed by enoyl-[acyl-carrier protein] reductase I: GO620_010400; enoyl-[acyl-carrier protein] reductase III: GO620_015025.
21. Dodecanoyl-[acyl-carrier protein] + Malonyl-[acyl-carrier protein] => 3-Oxotetradecanoyl-[acp]. Dodecanoyl-[acyl-carrier protein] + Malonyl-[acyl-carrier protein] <=> 3-Oxotetradecanoyl-[acp] + CO2 + Acyl-carrier protein (R04726, EC 2.3.1.179, 2.3.1.41). Catalysed by 3-oxoacyl-[acyl-carrier-protein] synthase I: GO620_014280, GO620_014620, GO620_015010; 3-oxoacyl-[acyl-carrier-protein] synthase II: fabF.
22. 3-Oxotetradecanoyl-[acp] <=> (3R)-3-Hydroxytetradecanoyl-[acyl-carrier protein]. (3R)-3-Hydroxytetradecanoyl-[acyl-carrier protein] + NADP+ <=> 3-Oxotetradecanoyl-[acp] + NADPH + H+ (R04566, EC 1.1.1.100). Catalysed by 3-oxoacyl-[acyl-carrier protein] reductase: fabG, GO620_011930, GO620_013970.
23. (3R)-3-Hydroxytetradecanoyl-[acyl-carrier protein] <=> trans-Tetradec-2-enoyl-[acp]. (3R)-3-Hydroxytetradecanoyl-[acyl-carrier protein] <=> trans-Tetradec-2-enoyl-[acp] + H2O (R04568, EC 4.2.1.59). Catalysed by 3-hydroxyacyl-[acyl-carrier-protein] dehydratase: GO620_014630, GO620_015015; UDP-3-O-[3-hydroxymyristoyl] N-acetylglucosamine deacetylase / 3-hydroxyacyl-[acyl-carrier-protein] dehydratase: GO620_011745.
24. trans-Tetradec-2-enoyl-[acp] <=> Tetradecanoyl-[acp]. Tetradecanoyl-[acp] + NAD+ <=> trans-Tetradec-2-enoyl-[acp] + NADH + H+ (R04966, EC 1.3.1.9). Catalysed by enoyl-[acyl-carrier protein] reductase I: GO620_010400. Alternatively: Tetradecanoyl-[acp] + NADP+ <=> trans-Tetradec-2-enoyl-[acp] + NADPH + H+ (R04967, EC 1.3.1.10, 1.3.1.104). Catalysed by enoyl-[acyl-carrier protein] reductase I: GO620_010400; enoyl-[acyl-carrier protein] reductase III: GO620_015025.
25. Tetradecanoyl-[acp] + Malonyl-[acyl-carrier protein] => 3-Oxohexadecanoyl-[acp]. Tetradecanoyl-[acp] + Malonyl-[acyl-carrier protein] <=> 3-Oxohexadecanoyl-[acp] + CO2 + Acyl-carrier protein (R04968, EC 2.3.1.179, 2.3.1.41). Catalysed by 3-oxoacyl-[acyl-carrier-protein] synthase I: GO620_014280, GO620_014620, GO620_015010; 3-oxoacyl-[acyl-carrier-protein] synthase II: fabF.
26. 3-Oxohexadecanoyl-[acp] <=> (3R)-3-Hydroxypalmitoyl-[acyl-carrier protein]. (3R)-3-Hydroxypalmitoyl-[acyl-carrier protein] + NADP+ <=> 3-Oxohexadecanoyl-[acp] + NADPH + H+ (R04543, EC 1.1.1.100). Catalysed by 3-oxoacyl-[acyl-carrier protein] reductase: fabG, GO620_011930, GO620_013970.
27. (3R)-3-Hydroxypalmitoyl-[acyl-carrier protein] <=> trans-Hexadec-2-enoyl-[acp]. (3R)-3-Hydroxypalmitoyl-[acyl-carrier protein] <=> trans-Hexadec-2-enoyl-[acp] + H2O (R04544, EC 4.2.1.59). Catalysed by 3-hydroxyacyl-[acyl-carrier-protein] dehydratase: GO620_014630, GO620_015015; UDP-3-O-[3-hydroxymyristoyl] N-acetylglucosamine deacetylase / 3-hydroxyacyl-[acyl-carrier-protein] dehydratase: GO620_011745.
28. trans-Hexadec-2-enoyl-[acp] <=> Hexadecanoyl-[acp]. Hexadecanoyl-[acp] + NAD+ <=> trans-Hexadec-2-enoyl-[acp] + NADH + H+ (R04969, EC 1.3.1.9). Catalysed by enoyl-[acyl-carrier protein] reductase I: GO620_010400. Alternatively: Hexadecanoyl-[acp] + NADP+ <=> trans-Hexadec-2-enoyl-[acp] + NADPH + H+ (R04970, EC 1.3.1.10, 1.3.1.104). Catalysed by enoyl-[acyl-carrier protein] reductase I: GO620_010400; enoyl-[acyl-carrier protein] reductase III: GO620_015025.

Fatty acid biosynthesis, initiation (module M00082, complete in this genome)
1. Acetyl-CoA <=> Malonyl-CoA. ATP + Acetyl-CoA + HCO3- <=> ADP + Orthophosphate + Malonyl-CoA (R00742, EC 6.4.1.2). Catalysed by acetyl-CoA carboxylase, biotin carboxylase subunit: accC (GO620_004055), accC (GO620_011645); acetyl-CoA carboxylase carboxyl transferase subunit alpha: GO620_000775; acetyl-CoA carboxylase carboxyl transferase subunit beta: GO620_004845; acetyl-CoA carboxylase biotin carboxyl carrier protein: accB (GO620_011650).
2. Malonyl-CoA => Malonyl-[acyl-carrier protein]. Malonyl-CoA + Acyl-carrier protein <=> CoA + Malonyl-[acyl-carrier protein] (R01626, EC 2.3.1.39). Catalysed by [acyl-carrier-protein] S-malonyltransferase: fabD (GO620_016705).
3. From the substrate of step 1: Acetyl-CoA => Acetyl-[acyl-carrier protein]. Reaction R01624. No gene is listed for this step.
4. Acetyl-[acyl-carrier protein] + Malonyl-[acyl-carrier protein] => Acetoacetyl-[acp]. Reaction R04355 (GO620_014280, GO620_014620, GO620_015010, fabF), as in step 1 of module M00083.
* Alternative to steps 3-4: Acetyl-CoA + Malonyl-[acyl-carrier protein] => Acetoacetyl-[acp]. Acetyl-CoA + Malonyl-[acyl-carrier protein] <=> Acetoacetyl-[acp] + CoA + CO2 (R10707, EC 2.3.1.180). Catalysed by 3-oxoacyl-[acyl-carrier-protein] synthase III: GO620_011655, GO620_014660.

Further reactions
* Hexadecanoic acid => Palmitoyl-CoA. ATP + Hexadecanoic acid + CoA <=> AMP + Palmitoyl-CoA + Diphosphate (R01280, EC 6.2.1.3). Catalysed by long-chain-fatty-acid---CoA ligase: GO620_009170.
* Acyl-[acyl-carrier protein] + Malonyl-[acyl-carrier protein] => 3-Oxoacyl-[acyl-carrier protein]. Acyl-[acyl-carrier protein] + Malonyl-[acyl-carrier protein] <=> 3-Oxoacyl-[acyl-carrier protein] + CO2 + Acyl-carrier protein (R02768, EC 2.3.1.179, 2.3.1.41). Catalysed by 3-oxoacyl-[acyl-carrier-protein] synthase I: GO620_014280, GO620_014620, GO620_015010; 3-oxoacyl-[acyl-carrier-protein] synthase II: fabF.
* 3-Oxoacyl-[acyl-carrier protein] <=> (3R)-3-Hydroxyacyl-[acyl-carrier protein]. (3R)-3-Hydroxyacyl-[acyl-carrier protein] + NADP+ <=> 3-Oxoacyl-[acyl-carrier protein] + NADPH + H+ (R02767, EC 1.1.1.100). Catalysed by 3-oxoacyl-[acyl-carrier protein] reductase: fabG, GO620_011930, GO620_013970.
* (3R)-3-Hydroxyacyl-[acyl-carrier protein] <=> trans-2,3-Dehydroacyl-[acyl-carrier protein]. (3R)-3-Hydroxyacyl-[acyl-carrier protein] <=> trans-2,3-Dehydroacyl-[acyl-carrier protein] + H2O (R10208, EC 4.2.1.59). Catalysed by 3-hydroxyacyl-[acyl-carrier-protein] dehydratase: GO620_014630, GO620_015015; UDP-3-O-[3-hydroxymyristoyl] N-acetylglucosamine deacetylase / 3-hydroxyacyl-[acyl-carrier-protein] dehydratase: GO620_011745.
* trans-2,3-Dehydroacyl-[acyl-carrier protein] <=> Acyl-[acyl-carrier protein]. Acyl-[acyl-carrier protein] + NAD+ <=> trans-2,3-Dehydroacyl-[acyl-carrier protein] + NADH + H+ (R01403, EC 1.3.1.9). Catalysed by enoyl-[acyl-carrier protein] reductase I: GO620_010400.
* trans-2,3-Dehydroacyl-[acyl-carrier protein] <=> Acyl-[acyl-carrier protein]. Acyl-[acyl-carrier protein] + NADP+ <=> trans-2,3-Dehydroacyl-[acyl-carrier protein] + NADPH + H+ (R01404, EC 1.3.1.10, 1.3.1.104). Catalysed by enoyl-[acyl-carrier protein] reductase I: GO620_010400; enoyl-[acyl-carrier protein] reductase III: GO620_015025.
* Hexadecanoyl-[acp] + Malonyl-[acyl-carrier protein] => 3-Oxostearoyl-[acp]. Hexadecanoyl-[acp] + Malonyl-[acyl-carrier protein] <=> 3-Oxostearoyl-[acp] + Acyl-carrier protein + CO2 (R07762, EC 2.3.1.179, 2.3.1.41). Catalysed by 3-oxoacyl-[acyl-carrier-protein] synthase I: GO620_014280, GO620_014620, GO620_015010; 3-oxoacyl-[acyl-carrier-protein] synthase II: fabF.
* 3-Oxostearoyl-[acp] <=> (3R)-3-Hydroxyoctadecanoyl-[acyl-carrier protein]. 3-Oxostearoyl-[acp] + NADPH + H+ <=> (3R)-3-Hydroxyoctadecanoyl-[acyl-carrier protein] + NADP+ (R07763, EC 1.1.1.100). Catalysed by 3-oxoacyl-[acyl-carrier protein] reductase: fabG, GO620_011930, GO620_013970.
* (3R)-3-Hydroxyoctadecanoyl-[acyl-carrier protein] <=> (2E)-Octadecenoyl-[acp]. (3R)-3-Hydroxyoctadecanoyl-[acyl-carrier protein] <=> (2E)-Octadecenoyl-[acp] + H2O (R07764, EC 2.3.1.-, 4.2.1.-). Catalysed by 3-hydroxyacyl-[acyl-carrier-protein] dehydratase: GO620_014630, GO620_015015.
* (2E)-Octadecenoyl-[acp] <=> Octadecanoyl-[acyl-carrier protein]. (2E)-Octadecenoyl-[acp] + NADH + H+ <=> Octadecanoyl-[acyl-carrier protein] + NAD+ (R07765, EC 1.3.1.9). Catalysed by enoyl-[acyl-carrier protein] reductase I: GO620_010400.
* Octadecanoyl-[acyl-carrier protein] => Oleoyl-[acyl-carrier protein]. Octadecanoyl-[acyl-carrier protein] + 2 Reduced ferredoxin + Oxygen + 2 H+ <=> Oleoyl-[acyl-carrier protein] + 2 Oxidized ferredoxin + 2 H2O (R03370, EC 1.14.19.2). Catalysed by acyl-[acyl-carrier protein] desaturase: GO620_010205.
* Hexadecanoyl-[acp] => Hexadecenoyl-[acyl-carrier protein]. Hexadecanoyl-[acp] + 2 Reduced ferredoxin + Oxygen + 2 H+ <=> Hexadecenoyl-[acyl-carrier protein] + 2 Oxidized ferredoxin + 2 H2O (R08161, EC 1.14.19.2). Catalysed by acyl-[acyl-carrier protein] desaturase: GO620_010205.
* Long-chain fatty acid => Long-chain acyl-CoA. ATP + Long-chain fatty acid + CoA <=> AMP + Diphosphate + Long-chain acyl-CoA (R00390, EC 6.2.1.3). Catalysed by long-chain-fatty-acid---CoA ligase: GO620_009170.

Other genes on the map
* GO620_011790: acyl carrier protein [K02078]
* GO620_014635: acyl carrier protein [K02078]
* GO620_015005: acyl carrier protein [K02078]

Compounds on the reference map, across all species
Acetyl-CoA; Malonyl-CoA; Palmitoyl-CoA; Acyl-[acyl-carrier protein]; Acyl-carrier protein; Hexadecanoic acid; Malonate; Long-chain fatty acid; 3-Oxoacyl-[acyl-carrier protein]; trans-2,3-Dehydroacyl-[acyl-carrier protein]; (9Z)-Octadecenoic acid; Oleoyl-[acyl-carrier protein]; Malonyl-[acyl-carrier protein]; (3R)-3-Hydroxyacyl-[acyl-carrier protein]; Octadecanoic acid; Decanoic acid; Dodecanoic acid; Long-chain acyl-CoA; Acetyl-[acyl-carrier protein]; Octadecanoyl-[acyl-carrier protein]; cis-Dec-3-enoyl-[acp]; But-2-enoyl-[acyl-carrier protein]; (3R)-3-Hydroxybutanoyl-[acyl-carrier protein]; (3R)-3-Hydroxydecanoyl-[acyl-carrier protein]; (3R)-3-Hydroxyoctanoyl-[acyl-carrier protein]; (3R)-3-Hydroxypalmitoyl-[acyl-carrier protein]; (3R)-3-Hydroxytetradecanoyl-[acyl-carrier protein]; Dodecanoyl-[acyl-carrier protein]; Acetoacetyl-[acp]; Butyryl-[acp]; 3-Oxohexanoyl-[acp]; (3R)-3-Hydroxyhexanoyl-[acyl-carrier protein]; trans-Hex-2-enoyl-[acp]; Hexanoyl-[acp]; 3-Oxooctanoyl-[acp]; trans-Oct-2-enoyl-[acp]; Octanoyl-[acp]; 3-Oxodecanoyl-[acp]; trans-Dec-2-enoyl-[acp]; Decanoyl-[acp]; 3-Oxododecanoyl-[acp]; (3R)-3-Hydroxydodecanoyl-[acyl-carrier protein]; trans-Dodec-2-enoyl-[acp]; 3-Oxotetradecanoyl-[acp]; trans-Tetradec-2-enoyl-[acp]; Tetradecanoyl-[acp]; 3-Oxohexadecanoyl-[acp]; trans-Hexadec-2-enoyl-[acp]; Hexadecanoyl-[acp]; Octanoic acid; Tetradecanoic acid; (9Z)-Hexadecenoic acid; 3-Oxostearoyl-[acp]; (3R)-3-Hydroxyoctadecanoyl-[acyl-carrier protein]; (2E)-Octadecenoyl-[acp]; Hexadecenoyl-[acyl-carrier protein]; Long-chain acyl-[acyl-carrier protein]; n-7 Unsaturated acyl-[acyl-carrier protein]

Modules complete in this genome
* beta-Oxidation, acyl-CoA synthesis (M00086)
* Fatty acid biosynthesis, initiation (M00082)
* Fatty acid biosynthesis, elongation (M00083)

Related pathways
* Citrate cycle (TCA cycle); Fatty acid degradation; beta-Alanine metabolism; Glycerolipid metabolism; Glycerophospholipid metabolism; Pyruvate metabolism; Lipoic acid metabolism
